Organism: Celeribacter halophilus. Proteins placed by automatic annotation (unreviewed entries).

Sub-pathway: L-glutamate 5-semialdehyde from L-glutamate
Step 1 of 2: glutamate 5-kinase (EC 2.7.2.11). Genes: proB (SAMN04488138_103125, A0A1I3PZM4)
  L-glutamate + ATP = L-glutamyl 5-phosphate + ADP [RHEA:14877]
Step 2 of 2: glutamate-5-semialdehyde dehydrogenase (EC 1.2.1.41). Genes: proA (SAMN04488138_103126, A0A1I3PYL2)
  L-glutamate 5-semialdehyde + phosphate + NADP(+) = L-glutamyl 5-phosphate + NADPH + H(+) [RHEA:19541]

Sub-pathway: L-proline from L-glutamate 5-semialdehyde
Step 1 of 1: pyrroline-5-carboxylate reductase (EC 1.5.1.2). Genes: proC (SAMN04488138_105150, A0A1I3RJK6)
  L-proline + NADP(+) = (S)-1-pyrroline-5-carboxylate + NADPH + 2 H(+) [RHEA:14109]
  L-proline + NAD(+) = (S)-1-pyrroline-5-carboxylate + NADH + 2 H(+) [RHEA:14105]

Pathway: L-proline biosynthesis (amino-acid biosynthesis) in Celeribacter halophilus.
